A KEGG organism pathway
Organism: Mycobacterium paragordonae (Prokaryotes > Bacteria > Actinomycetota > Mycobacterium)
Projected from a reference pathway through KEGG orthologs, so not all of it need apply to this organism.

## Reactions
Tetraacylated phosphatidyl-myo-inositol dimannoside => Tetraacylated phosphatidyl-myo-inositol trimannoside. GDP-D-mannose + Tetraacylated phosphatidyl-myo-inositol dimannoside <=> GDP + Tetraacylated phosphatidyl-myo-inositol trimannoside (R11995, EC 2.4.1.-). Catalysed by alpha-1,6-mannosyltransferase: C0J29_15110.
beta-D-Mannosylphosphodecaprenol + Triacylated phosphatidyl-myo-inositol tetramannoside => Triacylated phosphatidyl-myo-inositol pentamannoside. beta-D-Mannosylphosphodecaprenol + Triacylated phosphatidyl-myo-inositol tetramannoside <=> Decaprenol phosphate + Triacylated phosphatidyl-myo-inositol pentamannoside (R11997, EC 2.4.1.-). Catalysed by alpha-1,2-mannosyltransferase: pimE (C0J29_23510).
beta-D-Mannosylphosphodecaprenol + Tetraacylated phosphatidyl-myo-inositol tetramannoside => Tetraacylated phosphatidyl-myo-inositol pentamannoside. beta-D-Mannosylphosphodecaprenol + Tetraacylated phosphatidyl-myo-inositol tetramannoside <=> Decaprenol phosphate + Tetraacylated phosphatidyl-myo-inositol pentamannoside (R11998, EC 2.4.1.-). Catalysed by alpha-1,2-mannosyltransferase: pimE.
GDP-D-mannose + 1-Phosphatidyl-D-myo-inositol => Phosphatidyl-myo-inositol monomannoside. GDP-D-mannose + 1-Phosphatidyl-D-myo-inositol <=> GDP + Phosphatidyl-myo-inositol monomannoside (R12038, EC 2.4.1.345). Catalysed by phosphatidyl-myo-inositol alpha-mannosyltransferase: C0J29_12025.
Phosphatidyl-myo-inositol monomannoside => Triacylated phosphatidyl-myo-inositol monomannoside. Acyl-CoA + Phosphatidyl-myo-inositol monomannoside <=> CoA + Triacylated phosphatidyl-myo-inositol monomannoside (R12039, EC 2.3.1.265). Catalysed by phosphatidylinositol dimannoside acyltransferase: C0J29_12020, C0J29_13840.
Triacylated phosphatidyl-myo-inositol monomannoside => Triacylated phosphatidyl-myo-inositol dimannoside. GDP-D-mannose + Triacylated phosphatidyl-myo-inositol monomannoside <=> GDP + Triacylated phosphatidyl-myo-inositol dimannoside (R12041, EC 2.4.1.346). Catalysed by phosphatidyl-myo-inositol dimannoside synthase: C0J29_18170.
Triacylated phosphatidyl-myo-inositol dimannoside => Triacylated phosphatidyl-myo-inositol trimannoside. GDP-D-mannose + Triacylated phosphatidyl-myo-inositol dimannoside <=> GDP + Triacylated phosphatidyl-myo-inositol trimannoside (R11994, EC 2.4.1.-). Catalysed by alpha-1,6-mannosyltransferase: C0J29_15110.
Phosphatidyl-myo-inositol monomannoside => Phosphatidyl-myo-inositol dimannoside. GDP-D-mannose + Phosphatidyl-myo-inositol monomannoside <=> GDP + Phosphatidyl-myo-inositol dimannoside (R12040, EC 2.4.1.346). Catalysed by phosphatidyl-myo-inositol dimannoside synthase: C0J29_18170.
Phosphatidyl-myo-inositol dimannoside => Triacylated phosphatidyl-myo-inositol dimannoside. Acyl-CoA + Phosphatidyl-myo-inositol dimannoside <=> CoA + Triacylated phosphatidyl-myo-inositol dimannoside (R12042, EC 2.3.1.265). Catalysed by phosphatidylinositol dimannoside acyltransferase: C0J29_12020, C0J29_13840.

## Other genes on the map
C0J29_13915: hypothetical protein [K14340; EC 2.4.1.-]
C0J29_18105: alpha-(1->6)-mannopyranosyltransferase A [K14337; EC 2.4.1.-]
C0J29_12850: hypothetical protein [K14339; EC 2.4.1.-]
C0J29_18135: alpha-(1-2)-phosphatidylinositol mannosyltransferase [K13671; EC 2.4.1.-]
C0J29_29545: arabinosyltransferase [K11387; EC 2.4.2.-]
C0J29_29640: hypothetical protein [K13687; EC 2.4.2.-]
C0J29_11640: DUF2029 domain-containing protein [K16647; EC 2.4.2.47]
C0J29_02815: hypothetical protein [K16648; EC 2.4.2.-]
C0J29_04805: hypothetical protein [K23176]

Name of this pathway: Lipoarabinomannan (LAM) biosynthesis - Mycobacterium paragordonae
KEGG pathway mpag00571
Class: Metabolism > Glycan biosynthesis and metabolism

Lipoarabinomannan (LAM), as well as structurally related lipomannan (LM) and phosphatidylinositol mannosides (PIMs), are major glycolipids found on the mycobacterial cell wall. LAM is synthesized from phosphatidylinositol (PI) and in a biochemical pathway of PI => PIMs => LM =>LAM. Structually, LAM and LM are an extension of PIMs containing an alpha1,6-linked mannan core with alpha1,2-monomannose side chains. The mannan core of LAM is in turn arabinosylated by a linear alpha1,5-linked Araf backbone, punctutated by alpha1,3-linked branching. LAM can be substituted by several capping motifs, which determine the ability of LAM to modulate the immune response through the interaction with different receptors containing C-type lectins (map04625). It has been shown that the immunomodulatory properties of LAM and related glycolipids contribute to the survival of Mycobacteriaum tuberculosis, the causative agent of tuberculosis (map05152).
